A KEGG organism pathway
Organism: Caloenas nicobarica (Nicobar pigeon) (Eukaryotes > Animals > Birds > other Neoaves)
Genes are placed on KEGG's reference pathway by orthology. The organism may not use every step.
Only part of this genome's gene assignments is listed here.

Reaction sequence 1
1) Propanoyl-CoA => (S)-Methylmalonyl-CoA. ATP + Propanoyl-CoA + HCO3- <=> ADP + Orthophosphate + (S)-Methylmalonyl-CoA (R01859, EC 6.4.1.3). Catalysed by propionyl-CoA carboxylase alpha subunit: PCCA (135990144); propionyl-CoA carboxylase beta subunit: PCCB (135991377).
2) (S)-Methylmalonyl-CoA => (R)-Methylmalonyl-CoA. (R)-Methylmalonyl-CoA <=> (S)-Methylmalonyl-CoA (R02765, EC 5.1.99.1). Catalysed by methylmalonyl-CoA/ethylmalonyl-CoA epimerase: MCEE (135992707).
3) (R)-Methylmalonyl-CoA <=> Succinyl-CoA (R00833, EC 5.4.99.2). Catalysed by methylmalonyl-CoA mutase: MMUT (135987304).

Reaction sequence 2 (genes listed for only part of it)
1) D-Ribulose 1,5-bisphosphate => 2-Phosphoglycolate + 3-Phospho-D-glycerate. Reaction R03140.
2) 2-Phosphoglycolate => Glycolate. 2-Phosphoglycolate + H2O <=> Glycolate + Orthophosphate (R01334, EC 3.1.3.18). Catalysed by phosphoglycolate phosphatase: PGP (135994533).
3) Glycolate + Oxygen <=> Glyoxylate + Hydrogen peroxide (R00475, EC 1.1.3.15). Catalysed by (S)-2-hydroxy-acid oxidase: HAO1 (135987310), HAO2 (136000778).
4) Hydrogen peroxide => Oxygen. 2 Hydrogen peroxide <=> Oxygen + 2 H2O (R00009, EC 1.11.1.6). Catalysed by catalase: CAT (135989587).
5) From the product of step 3: Glyoxylate + L-Glutamate => 2-Oxoglutarate + Glycine. Glycine + 2-Oxoglutarate <=> Glyoxylate + L-Glutamate (R00372, EC 2.6.1.44). Catalysed by alanine-glyoxylate transaminase / (R)-3-amino-2-methylpropionate-pyruvate transaminase: AGXT2 (136001448); alanine-glyoxylate transaminase / serine-glyoxylate transaminase / serine-pyruvate transaminase: AGXT (135991247).
Alternative to step 5: Glyoxylate => Glycine. L-Alanine + Glyoxylate <=> Pyruvate + Glycine (R00369, EC 2.6.1.44). Catalysed by alanine-glyoxylate transaminase / (R)-3-amino-2-methylpropionate-pyruvate transaminase: AGXT2; alanine-glyoxylate transaminase / serine-glyoxylate transaminase / serine-pyruvate transaminase: AGXT.
6) Glycine => L-Serine. 5,10-Methylenetetrahydrofolate + Glycine + H2O <=> Tetrahydrofolate + L-Serine (R00945, EC 2.1.2.1). Catalysed by glycine hydroxymethyltransferase: SHMT1 (135994514), SHMT2 (136000564).
7) L-Serine + Glyoxylate <=> Hydroxypyruvate + Glycine (R00588, EC 2.6.1.45). Catalysed by alanine-glyoxylate transaminase / serine-glyoxylate transaminase / serine-pyruvate transaminase: AGXT.
8) Hydroxypyruvate => D-Glycerate. D-Glycerate + NAD+ <=> Hydroxypyruvate + NADH + H+ (R01388, EC 1.1.1.81). Catalysed by glyoxylate/hydroxypyruvate reductase: GRHPR (136001899). Alternatively: D-Glycerate + NADP+ <=> Hydroxypyruvate + NADPH + H+ (R01392, EC 1.1.1.79, 1.1.1.81). Catalysed by glyoxylate/hydroxypyruvate reductase: GRHPR.
9) D-Glycerate => 3-Phospho-D-glycerate. Reaction R01514.
10) From the product of step 7: Glycine => Ammonia. Glycine + Tetrahydrofolate + NAD+ <=> 5,10-Methylenetetrahydrofolate + Ammonia + CO2 + NADH + H+ (R01221, EC 1.4.1.27). Catalysed by glycine cleavage system P protein (glycine dehydrogenase): GLDC (136002297); dihydrolipoyl dehydrogenase: DLD (135997432); glycine cleavage system T protein (aminomethyltransferase): AMT (135993050); glycine cleavage system H protein: GCSH (135992099).

Reaction sequence 3 (genes listed for only part of it)
1) Acetyl-CoA + Oxaloacetate <=> Citrate. Citrate + CoA <=> Acetyl-CoA + H2O + Oxaloacetate (R00351, EC 2.3.3.1). Catalysed by citrate synthase: CS (136000441).
2) Citrate <=> cis-Aconitate. Citrate <=> cis-Aconitate + H2O (R01325, EC 4.2.1.3). Catalysed by aconitate hydratase: ACO2 (135984575), ACO1 (136001865).
3) cis-Aconitate <=> Isocitrate. Isocitrate <=> cis-Aconitate + H2O (R01900, EC 4.2.1.3). Catalysed by aconitate hydratase: ACO2, ACO1.
4) Isocitrate => Glyoxylate. Reaction R00479.
5) Acetyl-CoA + Glyoxylate => (S)-Malate. Reaction R00472 or R00473 then R10612.
6) (S)-Malate <=> Oxaloacetate. (S)-Malate + NAD+ <=> Oxaloacetate + NADH + H+ (R00342, EC 1.1.1.37). Catalysed by malate dehydrogenase: MDH1 (135987691); malate dehydrogenase: MDH2 (135995773).

Further reactions
Acetyl-CoA => Acetoacetyl-CoA. 2 Acetyl-CoA <=> CoA + Acetoacetyl-CoA (R00238, EC 2.3.1.9). Catalysed by acetyl-CoA C-acetyltransferase: ACAT1 (135985731), ACAT2 (135986896).
(2S)-Ethylmalonyl-CoA <=> (2R)-Ethylmalonyl-CoA (R09979, EC 5.1.99.1). Catalysed by methylmalonyl-CoA/ethylmalonyl-CoA epimerase: MCEE.
Glycolate <=> Glyoxylate. Glycolate + NADP+ <=> Glyoxylate + NADPH + H+ (R00465, EC 1.1.1.79). Catalysed by glyoxylate/hydroxypyruvate reductase: GRHPR.
L-Glutamate => L-Glutamine. ATP + L-Glutamate + Ammonia <=> ADP + Orthophosphate + L-Glutamine (R00253, EC 6.3.1.2). Catalysed by glutamine synthetase: 135996560, GLUL (135996887).
Hydroxypyruvate <=> 2-Hydroxy-3-oxopropanoate (R01394, EC 5.3.1.22). Catalysed by hydroxypyruvate isomerase: HYI (136002010).
D-Glycerate => 2-Phospho-D-glycerate. D-Glycerate + ATP <=> 2-Phospho-D-glycerate + ADP (R08572, EC 2.7.1.165). Catalysed by glycerate 2-kinase: GLYCTK (135992989).
Acetate => Acetyl-CoA. ATP + Acetate + CoA <=> AMP + Diphosphate + Acetyl-CoA (R00235, EC 6.2.1.1). Catalysed by acetyl-CoA synthetase: ACSS1 (135986724), 135989901, ACSS2 (135994646).
4-Hydroxy-2-oxoglutarate <=> Pyruvate + Glyoxylate (R00470, EC 4.1.3.16). Catalysed by 4-hydroxy-2-oxoglutarate aldolase: HOGA1 (135990661).
N-Formylderivatives => Formate. L-Formylkynurenine + H2O <=> Formate + L-Kynurenine (R01959, EC 3.5.1.9). Catalysed by arylformamidase: AFMID (135996188).

Name of this pathway: Glyoxylate and dicarboxylate metabolism - Caloenas nicobarica (Nicobar pigeon)
KEGG pathway cnic00630
Class: Metabolism > Carbohydrate metabolism

Modules complete in this genome
Propanoyl-CoA metabolism, propanoyl-CoA => succinyl-CoA (M00741)
Glycine cleavage system (M00621)
